MapMan bin: Cell cycle organisation > mitosis and meiosis > metaphase to anaphase transition > Anaphase-Promoting Complex/Cyclosome (APC/C)-dependent ubiquitination > APC/C E3 ubiquitin protein ligase complex > arc lamp subcomplex > component APC6
Species: Utricularia gibba
Database: MapMan bin assignment (PLAZA 5.0)
Identifier: 13.3.3.1.1.2.2
Parent bin: Cell cycle organisation > mitosis and meiosis > metaphase to anaphase transition > Anaphase-Promoting Complex/Cyclosome (APC/C)-dependent ubiquitination > APC/C E3 ubiquitin protein ligase complex > arc lamp subcomplex

Genes assigned to this bin (1):
- unitig_26.g9517
